Other glycan degradation - Trachymyrmex cornetzi
KEGG pathway tcz00511
Organism: Trachymyrmex cornetzi (Eukaryotes > Animals > Insects > Hymenoptera)
The steps and any description are KEGG's general ones. This genome's genes are matched to them by orthology.
Only part of this genome's gene assignments is listed here.
Class: Metabolism > Glycan biosynthesis and metabolism

[Genes]
  alpha-Man-IIb (108763683): alpha-mannosidase [K01191; EC 3.2.1.24]
  beta-Man (108765320): beta-mannosidase [K01192; EC 3.2.1.25]
  108762488: glucosylceramidase-like [K01201; EC 3.2.1.45]
  ENGase (108765703): mannosyl-glycoprotein endo-beta-N-acetylglucosaminidase [K01227; EC 3.2.1.96]
  108767583: beta-galactosidase [K12309; EC 3.2.1.23]
  LManII (108763303): lysosomal alpha-mannosidase [K12311; EC 3.2.1.24]
  Hexo1 (108768542): hexosaminidase [K12373; EC 3.2.1.52]
  fdl (108769352): beta-hexosaminidase Fdl [K20730; EC 3.2.1.52]
